ADP-L-glycero-beta-D-manno-heptose biosynthesis in endosymbiont of Ridgeia piscesae

Class: Nucleotide-sugar biosynthesis. Proteins placed by automatic annotation (unreviewed entries).

Sub-pathway: ADP-L-glycero-beta-D-manno-heptose from D-glycero-beta-D-manno-heptose 7-phosphate
Step 3 of 4: D-glycero-beta-D-manno-heptose 1-phosphate adenylyltransferase (EC 2.7.7.70); D-glycero-beta-D-manno-heptose-7-phosphate kinase (EC 2.7.1.167). Genes: hldE (Ga0074115_12236, A0A0T5YYP2)
  D-glycero-beta-D-manno-heptose 1-phosphate + ATP + H(+) = ADP-D-glycero-beta-D-manno-heptose + diphosphate [RHEA:27465]
  D-glycero-beta-D-manno-heptose 7-phosphate + ATP = D-glycero-beta-D-manno-heptose 1,7-bisphosphate + ADP + H(+) [RHEA:27473]
